Purine biosynthesis in Candidatus Trichorickettsia mobilis

Genome GCF_963422225.1 (Alphaproteobacteria); 1 of 20 orthologous groups present.

- PurC, Phosphoribosylaminoimidazole-succinocarboxamide (SAICAR) synthase (COG0152; EC 6.3.2.6): R2I74_RS03680 (WP_316354039.1, 239 aa)
  5-amino-1-(5-phospho-D-ribosyl)imidazole-4-carboxylate + L-aspartate + ATP = (2S)-2-[5-amino-1-(5-phospho-beta-D-ribosyl)imidazole-4-carboxamido]succinate + ADP + phosphate + 2 H(+)
Not found in this genome: PurF (COG0034), PurD (COG0151), PurN (COG0299), PurT (COG0027), PurU (COG0788), PurL1 (COG0046), PurL2 (COG0047), PurS (COG1828), PurM (COG0150), PurK (COG0026), PurE (COG0041), PurB (COG0015), PurH (COG0138), PurP (COG1759), PurO (COG3363), PurA (COG0104), GuaB (COG0516), GuaA1 (COG0518), GuaA2 (COG0519)
